Organism: Lolium perenne
Source: MapMan bin assignment (PLAZA 5.0)

Genes assigned to this bin (7):
V3.Lp_chr3_0G25920, V3.Lp_chr4_0G17438, V3.Lp_chr5_0G3262, V3.Lp_chr7_0.1G12288, V3.Lp_chr4_0G2064, V3.Lp_chr1_0G10606, V3.Lp_chr2_0G19890

MapMan bin: Protein modification > phosphorylation > protein serine/threonine phosphatase superfamily > PPM/PP2C Mn/Mg-dependent phosphatase families > clade D phosphatase
Identifier: 18.4.25.2.4
Parent bin: Protein modification > phosphorylation > protein serine/threonine phosphatase superfamily > PPM/PP2C Mn/Mg-dependent phosphatase families
